Phosphonate and phosphinate metabolism - Paraburkholderia phytofirmans PsJN
KEGG pathway bpy00440
Organism: Paraburkholderia phytofirmans PsJN (Prokaryotes > Bacteria > Betaproteobacteria > Paraburkholderia)
Derived from the reference map by orthology, which does not show that the pathway is active here.
Class: Metabolism > Metabolism of other amino acids

Natural products containing carbon-phosphorous bonds, so-called C-P compounds, are derivatives of phosphonate and phosphinate with substitution of alkyl group for hydrogen of phosphorus-hydrogen bonds. C-P compounds have been found in many organisms, but only protists and bacteria, mostly Actinobacteria, have biosynthetic capacity. A common reaction in the biosynthetic pathway is C-P bond forming reaction from phosphoenolpyruvate (PEP) to phosphonopyruvate (PnPy) catalyzed by PEP phosphomutase. 2-Aminoethylphosphonate (AEP) is the most abundant C-P compound in the natural world. AEP derivatives include phosphonoprotein, phosphonoglycan, and phosphonolipid. Other known C-P compounds are bioactive substances used in medicine (antibiotics) and agriculture (herbicide) such as fosfomycin, FR-33289, rhizocticin, and bialaphos.

## Reactions
* Phosphoenolpyruvate <=> 3-Phosphonopyruvate (R00661, EC 5.4.2.9). Catalysed by phosphoenolpyruvate phosphomutase: Bphyt_5999.
* 3-Phosphonopyruvate => Phosphonoacetaldehyde. 3-Phosphonopyruvate <=> Phosphonoacetaldehyde + CO2 (R04053, EC 4.1.1.82). Catalysed by phosphonopyruvate decarboxylase: Bphyt_5998.
* Phosphonoacetaldehyde => Acetaldehyde. Phosphonoacetaldehyde + H2O <=> Acetaldehyde + Orthophosphate (R00747, EC 3.11.1.1). Catalysed by phosphonoacetaldehyde hydrolase: Bphyt_2141.
* Phosphonoacetaldehyde => Phosphonoacetate. Phosphonoacetaldehyde + NAD+ + H2O <=> Phosphonoacetate + NADH + H+ (R04251, EC 1.2.1.-). Catalysed by phosphonoacetaldehyde dehydrogenase: Bphyt_4795, Bphyt_4370.
* Phosphonoacetate => Acetate. Phosphonoacetate + H2O <=> Acetate + Orthophosphate (R00318, EC 3.11.1.2). Catalysed by phosphonoacetate hydrolase: Bphyt_4794.
* Methylphosphonate => alpha-D-Ribose 1-methylphosphonate 5-triphosphate. ATP + Methylphosphonate <=> alpha-D-Ribose 1-methylphosphonate 5-triphosphate + Adenine (R10185, EC 2.7.8.37). Catalysed by alpha-D-ribose 1-methylphosphonate 5-triphosphate synthase subunit PhnL: Bphyt_5945; alpha-D-ribose 1-methylphosphonate 5-triphosphate synthase subunit PhnI: Bphyt_5942; alpha-D-ribose 1-methylphosphonate 5-triphosphate synthase subunit PhnH: Bphyt_5941; alpha-D-ribose 1-methylphosphonate 5-triphosphate synthase subunit PhnG: Bphyt_5940.
* alpha-D-Ribose 1-methylphosphonate 5-triphosphate => alpha-D-Ribose 1-methylphosphonate 5-phosphate. alpha-D-Ribose 1-methylphosphonate 5-triphosphate + H2O <=> alpha-D-Ribose 1-methylphosphonate 5-phosphate + Diphosphate (R10186, EC 3.6.1.63). Catalysed by alpha-D-ribose 1-methylphosphonate 5-triphosphate diphosphatase: Bphyt_5946.
* alpha-D-Ribose 1-methylphosphonate 5-phosphate => Methane + alpha-D-Ribose 1,2-cyclic phosphate 5-phosphate. alpha-D-Ribose 1-methylphosphonate 5-phosphate + S-Adenosyl-L-methionine + Reduced acceptor <=> alpha-D-Ribose 1,2-cyclic phosphate 5-phosphate + Methane + L-Methionine + 5'-Deoxyadenosine + Acceptor (R10204, EC 4.7.1.1). Catalysed by alpha-D-ribose 1-methylphosphonate 5-phosphate C-P lyase: Bphyt_5943.
* 2-Aminoethylphosphonate => Phosphonoacetaldehyde. 2-Aminoethylphosphonate + Pyruvate <=> Phosphonoacetaldehyde + L-Alanine (R04152, EC 2.6.1.37). Catalysed by 2-aminoethylphosphonate-pyruvate transaminase: Bphyt_5997, Bphyt_2142.

## Compounds on the reference map, across all species
Pyruvate; Acetate; Glycine; Formate; Phosphoenolpyruvate; Acetaldehyde; D-Ribose 5-phosphate; D-Ribose 1,5-bisphosphate; Methane; 3-Phosphonopyruvate; Phosphonoacetaldehyde; 2-Aminoethylphosphonate; L-Phosphinothricin; 2-Amino-3-phosphonopropanoate; CMP-2-aminoethylphosphonate; CMP-N-trimethyl-2-aminoethylphosphonate; Diacylglyceryl-2-aminoethylphosphonate; Diacylglyceryl-N-trimethyl-2-aminoethylphosphonate; Lipophosphonoglycan; (2-Amino-1-hydroxyethyl)phosphonate; N-Monomethyl-2-aminoethylphosphonate; N-Dimethyl-2-aminoethylphosphonate; Ceramide 2-aminoethylphosphonate; Phosphonoacetate; Ciliatocholate; 1-Carboxyvinyl carboxyphosphonate; 3-(Hydrohydroxyphosphoryl)pyruvate; 2-Hydroxyethylphosphonate; Hydroxymethylphosphonate; Phosphonoformate; Bialaphos; N-Trimethyl-2-aminoethylphosphonate; Rhizocticin B; 2-Oxo-4-phosphonobutanoate; FR 900098; Formylphosphonate; Rhizocticin A; Phosphonoformyl-CMP; 2-Phosphinomethylmalate; Deamino-alpha-keto-demethylphosphinothricin; N-Acetyldemethylphosphinothricin; N-Acetyldemethylphosphinothricin tripeptide; N-Acetylbialaphos; N-Acetylphosphinothricin; Rhizocticin C; Rhizocticin D; Demethylphosphinothricin; Methylphosphonate; alpha-D-Ribose 1-methylphosphonate 5-triphosphate; alpha-D-Ribose 1-methylphosphonate 5-phosphate; alpha-D-Ribose 1,2-cyclic phosphate 5-phosphate; D-Ribose 2,5-bisphosphate; 3-Phosphinomethylmalate; 2-Acetamidoethylphosphonate; N-Ethylacetamide; (R)-2-(Phosphonomethyl)malate

## Related pathways
* Glycolysis / Gluconeogenesis; Pentose phosphate pathway; Glycine, serine and threonine metabolism
